beta-Alanine metabolism - Tritonibacter mobilis
KEGG pathway rmb00410
Organism: Tritonibacter mobilis (Prokaryotes > Bacteria > Alphaproteobacteria > Tritonibacter)
Derived from the reference map by orthology, which does not show that the pathway is active here.
Class: Metabolism > Metabolism of other amino acids

[Pyrimidine degradation, uracil => beta-alanine, thymine => 3-aminoisobutanoate (module M00046, complete in this genome)]
1) Uracil <=> 5,6-Dihydrouracil. 5,6-Dihydrouracil + NAD+ <=> Uracil + NADH + H+ (R00977, EC 1.3.1.1). Catalysed by dihydropyrimidine dehydrogenase (NAD+) subunit PreT: K529_006075.
2) 5,6-Dihydrouracil <=> 3-Ureidopropionate. 5,6-Dihydrouracil + H2O <=> 3-Ureidopropionate (R02269, EC 3.5.2.2). Catalysed by dihydropyrimidinase: K529_001445, K529_006095.
3) 3-Ureidopropionate <=> beta-Alanine. 3-Ureidopropionate + H2O <=> beta-Alanine + CO2 + Ammonia (R00905, EC 3.5.1.6). Catalysed by beta-ureidopropionase / N-carbamoyl-L-amino-acid hydrolase: K529_001440, K529_006090, K529_006950.
4) New starting compound: Thymine => (R)-5,6-Dihydrothymine. (R)-5,6-Dihydrothymine + NAD+ <=> Thymine + NADH + H+ (R11026, EC 1.3.1.1). Catalysed by dihydropyrimidine dehydrogenase (NAD+) subunit PreT: K529_006075.
5) (R)-5,6-Dihydrothymine => (R)-3-Ureidoisobutyrate. (R)-5,6-Dihydrothymine + H2O <=> (R)-3-Ureidoisobutyrate (R03055, EC 3.5.2.2). Catalysed by dihydropyrimidinase: K529_001445, K529_006095.
6) (R)-3-Ureidoisobutyrate => (R)-3-Amino-2-methylpropanoate. (R)-3-Ureidoisobutyrate + H2O <=> (R)-3-Amino-2-methylpropanoate + CO2 + Ammonia (R04666, EC 3.5.1.6). Catalysed by beta-ureidopropionase / N-carbamoyl-L-amino-acid hydrolase: K529_001440, K529_006090, K529_006950.

[Further reactions]
- Propenoyl-CoA <=> 3-Hydroxypropionyl-CoA. 3-Hydroxypropionyl-CoA <=> Propenoyl-CoA + H2O (R03045, EC 4.2.1.17). Catalysed by 3-hydroxyacyl-CoA dehydrogenase / enoyl-CoA hydratase / 3-hydroxybutyryl-CoA epimerase: K529_005765.
- 3-Oxopropanoate => Acetyl-CoA. 3-Oxopropanoate + CoA + NAD+ <=> Acetyl-CoA + CO2 + NADH + H+ (R00705, EC 1.2.1.18, 1.2.1.27). Catalysed by malonate-semialdehyde dehydrogenase (acetylating) / methylmalonate-semialdehyde dehydrogenase: K529_007855.
- 3-Oxopropanoate => Acetyl-CoA. 3-Oxopropanoate + CoA + NADP+ <=> Acetyl-CoA + CO2 + NADPH + H+ (R00706, EC 1.2.1.18). Catalysed by malonate-semialdehyde dehydrogenase (acetylating) / methylmalonate-semialdehyde dehydrogenase: K529_007855.
- beta-Alanine <=> 3-Oxopropanoate. beta-Alanine + 2-Oxoglutarate <=> 3-Oxopropanoate + L-Glutamate (R00908, EC 2.6.1.19). Catalysed by 4-aminobutyrate aminotransferase: K529_021075.
- beta-Alanine => Pantothenate. ATP + (R)-Pantoate + beta-Alanine <=> AMP + Diphosphate + Pantothenate (R02473, EC 6.3.2.1). Catalysed by pantoate--beta-alanine ligase: K529_017950.
- Malonyl-CoA => Acetyl-CoA. Malonyl-CoA <=> Acetyl-CoA + CO2 (R00233, EC 4.1.1.9). Catalysed by malonyl-CoA decarboxylase: K529_018605.
- 3-Aminopropanal => beta-Alanine. 3-Aminopropanal + NAD+ + H2O <=> beta-Alanine + NADH + H+ (R00904, EC 1.2.1.3). Catalysed by aldehyde dehydrogenase (NAD+): K529_000435, K529_000550, K529_009330, K529_019960.
- 4-Aminobutyraldehyde => 4-Aminobutanoate. 4-Aminobutyraldehyde + NAD+ + H2O <=> 4-Aminobutanoate + NADH + H+ (R02549, EC 1.2.1.3). Catalysed by aldehyde dehydrogenase (NAD+): K529_000435, K529_000550, K529_009330, K529_019960.

[Other genes on the map]
- K529_006080: dihydropyrimidine dehydrogenase subunit

[Modules complete in this genome]
- Pyrimidine degradation, uracil => beta-alanine, thymine => 3-aminoisobutanoate (M00046)
